D-glucarate degradation in [Actinomadura] parvosata subsp. kistnae

Class: Carbohydrate acid metabolism. Proteins placed by automatic annotation (unreviewed entries).

Sub-pathway: 2,5-dioxopentanoate from D-glucarate
Step 2 of 2: 5-dehydro-4-deoxyglucarate dehydratase (EC 4.2.1.41). Genes: BKM31_27025 (A0A1V0A362), BKM31_37310 (A0A1V0A853)
  5-dehydro-4-deoxy-D-glucarate + H(+) = 2,5-dioxopentanoate + CO2 + H2O [RHEA:24608]
